One subsystem of EMBL GEMs Halocynthiibacter arcticus PAMC 20958, a genome-scale metabolic model of Halocynthiibacter arcticus PAMC 20958: 36 reactions and 22 genes.
The model file names no subsystems; reactions are grouped by the subsystem or pathway that their identifiers have in BiGG, VMH, KEGG or MetaCyc, so a group may be only a fragment of its pathway.

1. Calcium / sodium antiporter (1:1)
   Calcium [cytosol] + Sodium [periplasm] <-> Sodium [cytosol] + Calcium [periplasm]
   Genes: WP_039000968.1

2. Chloride transport out via proton antiport (2:1) (periplasm)
   H+ [cytosol] + 2 Chloride [periplasm] -> 2 Chloride [cytosol] + H+ [periplasm]

3. Cobalt (Co+2) ABC transporter (periplasm)
   ATP [cytosol] + Co2+ [cytosol] + H2O [cytosol] -> ADP [cytosol] + H+ [cytosol] + Phosphate [cytosol] + Co2+ [periplasm]
   Genes: WP_039003716.1

4. Cobalt (Co+2) transport out via proton antiport (periplasm)
   Co2+ [cytosol] + H+ [periplasm] -> H+ [cytosol] + Co2+ [periplasm]
   Genes: WP_038999835.1

5. Cuprous Oxidase (Cu+1), EC 1.16.3
   4 Cu+ + 4 H+ + O2 -> 4 Cu2+ + 2 H2O  (periplasm)
   Genes: WP_052274829.1

6. Copper transport in via permease (no H+)
   Cu2+ [periplasm] -> Cu2+ [cytosol]

7. Copper (Cu+2) ABC transporter (periplasm), EC 3.6.3.4
   ATP [cytosol] + Cu2+ [cytosol] + H2O [cytosol] -> ADP [cytosol] + H+ [cytosol] + Phosphate [cytosol] + Cu2+ [periplasm]
   Genes: WP_039002347.1 or WP_039003716.1

8. FMNH2-dependent monooxygenase, EC 1.14.14.5
   Reduced FMN + Isethionic acid + O2 -> FMN + Glycolaldehyde + H+ + H2O + Sulfite  (cytosol)
   Genes: WP_039003306.1

9. FMNH2-dependent monooxygenase (methanesulfonate), EC 1.14.14.5
   Reduced FMN + Methanesulfonate + O2 -> Formaldehyde + FMN + H+ + H2O + Sulfite  (cytosol)
   Genes: WP_039003306.1

10. FMNH2-dependent monooxygenase (ethanesulfonate)
   Ethanesulfonate + Reduced FMN + O2 -> Acetaldehyde + FMN + H+ + H2O + Sulfite  (cytosol)
   Genes: WP_039003306.1

11. FMNH2-dependent monooxygenase (butanesulfonate), EC 1.14.14.5
   Butanesulfonate + Reduced FMN + O2 -> Butanal + FMN + H+ + H2O + Sulfite  (cytosol)
   Genes: WP_039003306.1

12. FMNH2-dependent monooxygenase (sulfoacetate)
   Reduced FMN + O2 + Sulfoacetate -> FMN + Glyoxylate + H+ + H2O + Sulfite  (cytosol)
   Genes: WP_039003306.1

13. Iron (II) transport via ABC system (periplasm)
   ATP [cytosol] + H2O [cytosol] + Fe2+ [periplasm] -> ADP [cytosol] + Fe2+ [cytosol] + H+ [cytosol] + Phosphate [cytosol]
   Genes: WP_039003555.1

14. Fe-enterobactin transport via ABC system (periplasm), EC 3.6.3.34
   ATP [cytosol] + H2O [cytosol] + Fe-enterobactin [periplasm] -> ADP [cytosol] + Fe-enterobactin [cytosol] + H+ [cytosol] + Phosphate [cytosol]

15. Fe-enterobactin reduction (Fe(III)-unloading)
   Flavin adenine dinucleotide reduced + 2 Fe-enterobactin -> 2 Enterochelin + Flavin adenine dinucleotide oxidized + 2 Fe2+ + 2 H+  (cytosol)

16. Enterochelin transport (secretion periplasm)
   Enterochelin [periplasm] + H+ [periplasm] -> H+ [cytosol] + Enterochelin [extracellular space]
   Genes: WP_039004671.1

17. Ferroxidase, EC 1.16.3.1
   4 Fe2+ + 4 H+ + O2 -> 4 Fe3+ + 2 H2O  (periplasm)
   Genes: WP_052274829.1

18. Iron (III) transport via ABC system (periplasm to cytoplasm), EC 3.6.3.30
   ATP [cytosol] + H2O [cytosol] + Fe3+ [periplasm] -> ADP [cytosol] + Fe3+ [cytosol] + H+ [cytosol] + Phosphate [cytosol]
   Genes: WP_039000521.1 and WP_039000589.1 and WP_052274832.1

19. Manganese (Mn+2) transport out via proton antiport (periplasm)
   Mn2+ [cytosol] + H+ [periplasm] -> H+ [cytosol] + Mn2+ [periplasm]
   Genes: WP_038999835.1

20. Molybdate transport via ABC system (periplasm), EC 3.6.3.29
   ATP [cytosol] + H2O [cytosol] + Molybdate [periplasm] -> ADP [cytosol] + H+ [cytosol] + Molybdate [cytosol] + Phosphate [cytosol]

21. Sodium proton antiporter (H:NA is 2) (periplasm)
   Sodium [cytosol] + 2 H+ [periplasm] -> 2 H+ [cytosol] + Sodium [periplasm]
   Genes: WP_039003939.1

22. Sodium transport out via proton antiport (cytoplasm to periplasm)
   Sodium [cytosol] + H+ [periplasm] -> H+ [cytosol] + Sodium [periplasm]
   Genes: WP_039000219.1 or WP_039002084.1

23. Ammonia reversible transport (periplasm)
   Ammonium [periplasm] <-> Ammonium [cytosol]
   Genes: WP_039003545.1 (can also be spontaneous)

24. Nickle (Ni+2) ABC transporter (periplasm), EC 3.6.3.24
   ATP [cytosol] + H2O [cytosol] + Nickel [cytosol] -> ADP [cytosol] + H+ [cytosol] + Phosphate [cytosol] + Nickel [periplasm]
   Genes: WP_039003716.1

25. Nickle (Ni+2) transport out via proton antiport (periplasm)
   Nickel [cytosol] + H+ [periplasm] -> H+ [cytosol] + Nickel [periplasm]
   Genes: WP_038999835.1

26. Nitrate transport in via nitrite antiport (periplasm)
   Nitrite [cytosol] + Nitrate [periplasm] -> Nitrate [cytosol] + Nitrite [periplasm]

27. O2 transport via diffusion (periplasm)
   O2 [periplasm] <-> O2 [cytosol]
   Genes: none (spontaneous)

28. Sulfate transport in via proton symport (periplasm to cytoplasm)
   H+ [periplasm] + Sulfate [periplasm] -> H+ [cytosol] + Sulfate [cytosol]

29. Cadmium (Cd+2) ABC transporter (periplasm), EC 3.6.3.46
   ATP [cytosol] + Cadmium [cytosol] + H2O [cytosol] -> ADP [cytosol] + H+ [cytosol] + Phosphate [cytosol] + Cadmium [periplasm]
   Genes: WP_039003716.1

30. Cadmium (+2) transport in via permease (no H+)
   Cadmium [periplasm] -> Cadmium [cytosol]

31. Cadmium (Cd+2) transport out via proton antiport (periplasm)
   Cadmium [cytosol] + H+ [periplasm] -> H+ [cytosol] + Cadmium [periplasm]
   Genes: WP_038999835.1

32. Potassium transport in via proton symport (periplasm)
   H+ [periplasm] + Potassium [periplasm] -> H+ [cytosol] + Potassium [cytosol]
   Genes: WP_039003552.1 or (WP_039003552.1 and WP_039003553.1)

33. Potassium transport out via proton antiport (periplasm)
   Potassium [cytosol] + H+ [periplasm] -> H+ [cytosol] + Potassium [periplasm]
   Genes: WP_039000219.1 or WP_039001044.1 or WP_039004484.1

34. Zinc (Zn+2) ABC transporter, efflux (periplasm), EC 3.6.3.5
   ATP [cytosol] + H2O [cytosol] + Zinc [cytosol] -> ADP [cytosol] + H+ [cytosol] + Phosphate [cytosol] + Zinc [periplasm]
   Genes: WP_039003716.1

35. Zinc (Zn+2) transport via ABC system (periplasm), EC 3.6.3.5
   ATP [cytosol] + H2O [cytosol] + Zinc [periplasm] -> ADP [cytosol] + H+ [cytosol] + Phosphate [cytosol] + Zinc [cytosol]
   Genes: WP_039001975.1 and WP_039002219.1 and WP_052274796.1

36. Zinc (Zn+2) transport out via proton antiport (periplasm)
   Zinc [cytosol] + H+ [periplasm] -> H+ [cytosol] + Zinc [periplasm]
   Genes: WP_038999835.1

Subsystem: Inorganic Ion Transport and Metabolism